Valine, leucine and isoleucine biosynthesis - Paralysiella testudinis
KEGG pathway ptes00290
Organism: Paralysiella testudinis (Prokaryotes > Bacteria > Betaproteobacteria > Paralysiella)
The steps and any description are KEGG's general ones. This genome's genes are matched to them by orthology.
Class: Metabolism > Amino acid metabolism

[Valine/isoleucine biosynthesis, pyruvate => valine / 2-oxobutanoate => isoleucine (module M00019, complete in this genome)]
Step 1: Pyruvate => (S)-2-Acetolactate. (S)-2-Acetolactate + CO2 <=> 2 Pyruvate (R00226, EC 2.2.1.6). Catalysed by acetolactate synthase I/II/III large subunit: JQU52_05300, ilvB (JQU52_11530); acetolactate synthase I/III small subunit: ilvN (JQU52_11535).
Step 2: (S)-2-Acetolactate <=> 3-Hydroxy-3-methyl-2-oxobutanoic acid (R05071, EC 1.1.1.86). Catalysed by ketol-acid reductoisomerase: ilvC (JQU52_11540).
Step 3: 3-Hydroxy-3-methyl-2-oxobutanoic acid <=> (R)-2,3-Dihydroxy-3-methylbutanoate. (R)-2,3-Dihydroxy-3-methylbutanoate + NADP+ <=> 3-Hydroxy-3-methyl-2-oxobutanoic acid + NADPH + H+ (R04440, EC 1.1.1.86). Catalysed by ketol-acid reductoisomerase: ilvC.
Alternative to steps 2-3: (S)-2-Acetolactate => (R)-2,3-Dihydroxy-3-methylbutanoate. (R)-2,3-Dihydroxy-3-methylbutanoate + NADP+ <=> (S)-2-Acetolactate + NADPH + H+ (R04439, EC 1.1.1.86). Catalysed by ketol-acid reductoisomerase: ilvC.
Step 4: (R)-2,3-Dihydroxy-3-methylbutanoate => 3-Methyl-2-oxobutanoic acid. (R)-2,3-Dihydroxy-3-methylbutanoate <=> 3-Methyl-2-oxobutanoic acid + H2O (R04441, EC 4.2.1.9). Catalysed by dihydroxy-acid dehydratase: ilvD (JQU52_12085).
Step 5: 3-Methyl-2-oxobutanoic acid => L-Valine. L-Valine + 2-Oxoglutarate <=> 3-Methyl-2-oxobutanoic acid + L-Glutamate (R01214, EC 2.6.1.42). Catalysed by branched-chain amino acid aminotransferase: JQU52_09085.
Step 6: New starting compound: 2-Oxobutanoate => (S)-2-Aceto-2-hydroxybutanoate. Pyruvate + 2-Oxobutanoate <=> (S)-2-Aceto-2-hydroxybutanoate + CO2 (R08648, EC 2.2.1.6). Catalysed by acetolactate synthase I/II/III large subunit: JQU52_05300, ilvB; acetolactate synthase I/III small subunit: ilvN.
Step 7: (S)-2-Aceto-2-hydroxybutanoate <=> (R)-3-Hydroxy-3-methyl-2-oxopentanoate (R05069, EC 1.1.1.86). Catalysed by ketol-acid reductoisomerase: ilvC.
Step 8: (R)-3-Hydroxy-3-methyl-2-oxopentanoate <=> (R)-2,3-Dihydroxy-3-methylpentanoate. (R)-2,3-Dihydroxy-3-methylpentanoate + NADP+ <=> (R)-3-Hydroxy-3-methyl-2-oxopentanoate + NADPH + H+ (R05068, EC 1.1.1.86). Catalysed by ketol-acid reductoisomerase: ilvC.
Step 9: (R)-2,3-Dihydroxy-3-methylpentanoate => (S)-3-Methyl-2-oxopentanoic acid. (R)-2,3-Dihydroxy-3-methylpentanoate <=> (S)-3-Methyl-2-oxopentanoic acid + H2O (R05070, EC 4.2.1.9). Catalysed by dihydroxy-acid dehydratase: ilvD.
Step 10: (S)-3-Methyl-2-oxopentanoic acid => L-Isoleucine. L-Isoleucine + 2-Oxoglutarate <=> (S)-3-Methyl-2-oxopentanoic acid + L-Glutamate (R02199, EC 2.6.1.42). Catalysed by branched-chain amino acid aminotransferase: JQU52_09085.

[Leucine biosynthesis, 2-oxoisovalerate => 2-oxoisocaproate (module M00432, complete in this genome)]
Step 1: 3-Methyl-2-oxobutanoic acid + Acetyl-CoA => alpha-Isopropylmalate. alpha-Isopropylmalate + CoA <=> Acetyl-CoA + 3-Methyl-2-oxobutanoic acid + H2O (R01213, EC 2.3.3.13). Catalysed by 2-isopropylmalate synthase: JQU52_12670.
Step 2: alpha-Isopropylmalate <=> (2R,3S)-3-Isopropylmalate. alpha-Isopropylmalate <=> 2-Isopropylmaleate + H2O (R03968, EC 4.2.1.33). Catalysed by 3-isopropylmalate/(R)-2-methylmalate dehydratase large subunit: leuC (JQU52_07880); 3-isopropylmalate/(R)-2-methylmalate dehydratase small subunit: leuD (JQU52_07865). Then: (2R,3S)-3-Isopropylmalate <=> 2-Isopropylmaleate + H2O (R04001, EC 4.2.1.33). Catalysed by 3-isopropylmalate/(R)-2-methylmalate dehydratase large subunit: leuC; 3-isopropylmalate/(R)-2-methylmalate dehydratase small subunit: leuD.
Step 3: (2R,3S)-3-Isopropylmalate => 4-Methyl-2-oxopentanoate. (2R,3S)-3-Isopropylmalate + NAD+ <=> (2S)-2-Isopropyl-3-oxosuccinate + NADH + H+ (R04426, EC 1.1.1.85). Catalysed by 3-isopropylmalate dehydrogenase: leuB (JQU52_07855). Then: 4-Methyl-2-oxopentanoate + CO2 <=> (2S)-2-Isopropyl-3-oxosuccinate (R01652). Non-enzymatic.

[Isoleucine biosynthesis, pyruvate => 2-oxobutanoate (module M00535, partly present)]
Step 1: Pyruvate => (R)-2-Methylmalate. Reaction R07399. No gene is listed for this step.
Step 2: (R)-2-Methylmalate => 2-Methylmaleate. (R)-2-Methylmalate <=> 2-Methylmaleate + H2O (R03896, EC 4.2.1.35). Catalysed by 3-isopropylmalate/(R)-2-methylmalate dehydratase large subunit: leuC; 3-isopropylmalate/(R)-2-methylmalate dehydratase small subunit: leuD.
Step 3: 2-Methylmaleate => D-erythro-3-Methylmalate. 2-Methylmaleate + H2O <=> D-erythro-3-Methylmalate (R03898, EC 4.2.1.35). Catalysed by 3-isopropylmalate/(R)-2-methylmalate dehydratase large subunit: leuC; 3-isopropylmalate/(R)-2-methylmalate dehydratase small subunit: leuD.
Step 4: D-erythro-3-Methylmalate => 2-Oxobutanoate. 2-Oxobutanoate + CO2 + NADH + H+ <=> D-erythro-3-Methylmalate + NAD+ (R00994, EC 1.1.1.85). Catalysed by 3-isopropylmalate dehydrogenase: leuB.

[Further reactions]
L-Threonine => 2-Oxobutanoate. L-Threonine <=> 2-Oxobutanoate + Ammonia (R00996, EC 4.3.1.19). Catalysed by threonine dehydratase: ilvA (JQU52_12720).
L-Leucine <=> 4-Methyl-2-oxopentanoate. L-Leucine + 2-Oxoglutarate <=> 4-Methyl-2-oxopentanoate + L-Glutamate (R01090, EC 2.6.1.42). Catalysed by branched-chain amino acid aminotransferase: JQU52_09085.

[Modules complete in this genome]
Valine/isoleucine biosynthesis, pyruvate => valine / 2-oxobutanoate => isoleucine (M00019)
Isoleucine biosynthesis, threonine => 2-oxobutanoate => isoleucine (M00570)
Leucine biosynthesis, 2-oxoisovalerate => 2-oxoisocaproate (M00432)
